Organism: Oryza rufipogon
Source: PlantRegMap (part 3 of 8)
Method: promoter scan with the factor's binding motif, no further support

Genes with the motif in their promoter, continued:
ORUFI02G38790 ORUFI02G38820 ORUFI02G38840 ORUFI02G38860 ORUFI02G38890 ORUFI02G38900 ORUFI02G38910 ORUFI02G38980 ORUFI02G39010 ORUFI02G39030 ORUFI02G39050 ORUFI02G39090 ORUFI02G39110 ORUFI02G39120 ORUFI02G39130 ORUFI02G39190 ORUFI02G39200 ORUFI02G39240 ORUFI02G39250 ORUFI02G39280 ORUFI02G39290 ORUFI02G39330 ORUFI02G39380 ORUFI02G39390 ORUFI02G39430
ORUFI02G39460 ORUFI02G39470 ORUFI02G39490 ORUFI02G39510 ORUFI02G39530 ORUFI02G39540 ORUFI02G39580 ORUFI02G39610 ORUFI02G39620 ORUFI02G39640 ORUFI02G39650 ORUFI02G39700 ORUFI02G39710 ORUFI02G39750 ORUFI02G39790 ORUFI02G39810 ORUFI02G39820 ORUFI02G39830 ORUFI02G39840 ORUFI02G39850 ORUFI02G39890 ORUFI02G39910 ORUFI02G39930 ORUFI02G39940 ORUFI02G39990
ORUFI02G40010 ORUFI02G40040 ORUFI02G40050 ORUFI02G40080 ORUFI02G40090 ORUFI02G40100 ORUFI02G40130 ORUFI02G40160 ORUFI02G40170 ORUFI02G40180 ORUFI02G40190 ORUFI02G40200 ORUFI02G40210 ORUFI02G40230 ORUFI03G00010 ORUFI03G00050 ORUFI03G00060 ORUFI03G00070 ORUFI03G00110 ORUFI03G00120 ORUFI03G00140 ORUFI03G00150 ORUFI03G00180 ORUFI03G00210 ORUFI03G00270
ORUFI03G00300 ORUFI03G00330 ORUFI03G00370 ORUFI03G00470 ORUFI03G00500 ORUFI03G00520 ORUFI03G00550 ORUFI03G00560 ORUFI03G00580 ORUFI03G00650 ORUFI03G00660 ORUFI03G00670 ORUFI03G00690 ORUFI03G00710 ORUFI03G00760 ORUFI03G00800 ORUFI03G00820 ORUFI03G00840 ORUFI03G00850 ORUFI03G00860 ORUFI03G00870 ORUFI03G00880 ORUFI03G00890 ORUFI03G00910 ORUFI03G00940
ORUFI03G00960 ORUFI03G00970 ORUFI03G00980 ORUFI03G01040 ORUFI03G01070 ORUFI03G01080 ORUFI03G01170 ORUFI03G01200 ORUFI03G01220 ORUFI03G01240 ORUFI03G01250 ORUFI03G01320 ORUFI03G01330 ORUFI03G01350 ORUFI03G01380 ORUFI03G01390 ORUFI03G01410 ORUFI03G01450 ORUFI03G01460 ORUFI03G01470 ORUFI03G01580 ORUFI03G01620 ORUFI03G01640 ORUFI03G01650 ORUFI03G01710
ORUFI03G01720 ORUFI03G01730 ORUFI03G01740 ORUFI03G01760 ORUFI03G01790 ORUFI03G01800 ORUFI03G01810 ORUFI03G01820 ORUFI03G01840 ORUFI03G01860 ORUFI03G01870 ORUFI03G01880 ORUFI03G01890 ORUFI03G01900 ORUFI03G01910 ORUFI03G01930 ORUFI03G01940 ORUFI03G01950 ORUFI03G01960 ORUFI03G01970 ORUFI03G01980 ORUFI03G02010 ORUFI03G02040 ORUFI03G02050 ORUFI03G02060
ORUFI03G02070 ORUFI03G02080 ORUFI03G02100 ORUFI03G02120 ORUFI03G02130 ORUFI03G02140 ORUFI03G02210 ORUFI03G02230 ORUFI03G02250 ORUFI03G02260 ORUFI03G02270 ORUFI03G02400 ORUFI03G02460 ORUFI03G02470 ORUFI03G02510 ORUFI03G02520 ORUFI03G02530 ORUFI03G02540 ORUFI03G02550 ORUFI03G02560 ORUFI03G02570 ORUFI03G02580 ORUFI03G02590 ORUFI03G02600 ORUFI03G02620
ORUFI03G02630 ORUFI03G02640 ORUFI03G02650 ORUFI03G02680 ORUFI03G02700 ORUFI03G02710 ORUFI03G02800 ORUFI03G02820 ORUFI03G02850 ORUFI03G02960 ORUFI03G02970 ORUFI03G02980 ORUFI03G02990 ORUFI03G03060 ORUFI03G03080 ORUFI03G03090 ORUFI03G03110 ORUFI03G03160 ORUFI03G03170 ORUFI03G03190 ORUFI03G03290 ORUFI03G03300 ORUFI03G03320 ORUFI03G03330 ORUFI03G03390
ORUFI03G03400 ORUFI03G03410 ORUFI03G03450 ORUFI03G03470 ORUFI03G03490 ORUFI03G03500 ORUFI03G03520 ORUFI03G03530 ORUFI03G03570 ORUFI03G03600 ORUFI03G03620 ORUFI03G03640 ORUFI03G03650 ORUFI03G03660 ORUFI03G03690 ORUFI03G03710 ORUFI03G03730 ORUFI03G03740 ORUFI03G03780 ORUFI03G03790 ORUFI03G03840 ORUFI03G03870 ORUFI03G03900 ORUFI03G03930 ORUFI03G03950
ORUFI03G03960 ORUFI03G03970 ORUFI03G03980 ORUFI03G04010 ORUFI03G04020 ORUFI03G04030 ORUFI03G04040 ORUFI03G04070 ORUFI03G04100 ORUFI03G04110 ORUFI03G04120 ORUFI03G04140 ORUFI03G04160 ORUFI03G04250 ORUFI03G04280 ORUFI03G04310 ORUFI03G04320 ORUFI03G04370 ORUFI03G04390 ORUFI03G04420 ORUFI03G04460 ORUFI03G04470 ORUFI03G04520 ORUFI03G04530 ORUFI03G04550
ORUFI03G04570 ORUFI03G04590 ORUFI03G04600 ORUFI03G04620 ORUFI03G04630 ORUFI03G04640 ORUFI03G04660 ORUFI03G04670 ORUFI03G04680 ORUFI03G04740 ORUFI03G04800 ORUFI03G04820 ORUFI03G04830 ORUFI03G04860 ORUFI03G04880 ORUFI03G04920 ORUFI03G04940 ORUFI03G04960 ORUFI03G04970 ORUFI03G04980 ORUFI03G05000 ORUFI03G05020 ORUFI03G05040 ORUFI03G05050 ORUFI03G05070
ORUFI03G05080 ORUFI03G05110 ORUFI03G05130 ORUFI03G05170 ORUFI03G05190 ORUFI03G05200 ORUFI03G05210 ORUFI03G05240 ORUFI03G05250 ORUFI03G05260 ORUFI03G05270 ORUFI03G05300 ORUFI03G05310 ORUFI03G05340 ORUFI03G05350 ORUFI03G05360 ORUFI03G05380 ORUFI03G05390 ORUFI03G05410 ORUFI03G05420 ORUFI03G05470 ORUFI03G05490 ORUFI03G05500 ORUFI03G05510 ORUFI03G05520
ORUFI03G05530 ORUFI03G05540 ORUFI03G05550 ORUFI03G05580 ORUFI03G05590 ORUFI03G05610 ORUFI03G05620 ORUFI03G05640 ORUFI03G05670 ORUFI03G05680 ORUFI03G05690 ORUFI03G05700 ORUFI03G05750 ORUFI03G05760 ORUFI03G05770 ORUFI03G05790 ORUFI03G05800 ORUFI03G05810 ORUFI03G05830 ORUFI03G05860 ORUFI03G05870 ORUFI03G05880 ORUFI03G05910 ORUFI03G05920 ORUFI03G06020
ORUFI03G06050 ORUFI03G06060 ORUFI03G06070 ORUFI03G06080 ORUFI03G06090 ORUFI03G06100 ORUFI03G06110 ORUFI03G06140 ORUFI03G06150 ORUFI03G06170 ORUFI03G06190 ORUFI03G06210 ORUFI03G06230 ORUFI03G06240 ORUFI03G06250 ORUFI03G06260 ORUFI03G06280 ORUFI03G06290 ORUFI03G06300 ORUFI03G06380 ORUFI03G06440 ORUFI03G06460 ORUFI03G06470 ORUFI03G06480 ORUFI03G06520
ORUFI03G06550 ORUFI03G06560 ORUFI03G06610 ORUFI03G06640 ORUFI03G06650 ORUFI03G06660 ORUFI03G06700 ORUFI03G06710 ORUFI03G06740 ORUFI03G06760 ORUFI03G06780 ORUFI03G06800 ORUFI03G06810 ORUFI03G06840 ORUFI03G06850 ORUFI03G06870 ORUFI03G06900 ORUFI03G06920 ORUFI03G06930 ORUFI03G06940 ORUFI03G06950 ORUFI03G06980 ORUFI03G07000 ORUFI03G07030 ORUFI03G07040
ORUFI03G07050 ORUFI03G07080 ORUFI03G07090 ORUFI03G07120 ORUFI03G07130 ORUFI03G07200 ORUFI03G07210 ORUFI03G07230 ORUFI03G07240 ORUFI03G07250 ORUFI03G07270 ORUFI03G07280 ORUFI03G07300 ORUFI03G07310 ORUFI03G07320 ORUFI03G07330 ORUFI03G07340 ORUFI03G07360 ORUFI03G07370 ORUFI03G07380 ORUFI03G07390 ORUFI03G07420 ORUFI03G07450 ORUFI03G07470 ORUFI03G07480
ORUFI03G07490 ORUFI03G07500 ORUFI03G07510 ORUFI03G07520 ORUFI03G07530 ORUFI03G07550 ORUFI03G07590 ORUFI03G07630 ORUFI03G07650 ORUFI03G07660 ORUFI03G07670 ORUFI03G07680 ORUFI03G07710 ORUFI03G07740 ORUFI03G07770 ORUFI03G07780 ORUFI03G07800 ORUFI03G07810 ORUFI03G07820 ORUFI03G07830 ORUFI03G07840 ORUFI03G07850 ORUFI03G07900 ORUFI03G07910 ORUFI03G07920
ORUFI03G07930 ORUFI03G07940 ORUFI03G07950 ORUFI03G07960 ORUFI03G07970 ORUFI03G07980 ORUFI03G08010 ORUFI03G08030 ORUFI03G08060 ORUFI03G08070 ORUFI03G08120 ORUFI03G08130 ORUFI03G08180 ORUFI03G08190 ORUFI03G08200 ORUFI03G08240 ORUFI03G08250 ORUFI03G08310 ORUFI03G08340 ORUFI03G08360 ORUFI03G08380 ORUFI03G08410 ORUFI03G08450 ORUFI03G08460 ORUFI03G08470
ORUFI03G08480 ORUFI03G08490 ORUFI03G08520 ORUFI03G08530 ORUFI03G08560 ORUFI03G08580 ORUFI03G08590 ORUFI03G08600 ORUFI03G08610 ORUFI03G08620 ORUFI03G08630 ORUFI03G08670 ORUFI03G08700 ORUFI03G08740 ORUFI03G08760 ORUFI03G08770 ORUFI03G08780 ORUFI03G08830 ORUFI03G08860 ORUFI03G08900 ORUFI03G08910 ORUFI03G09020 ORUFI03G09040 ORUFI03G09050 ORUFI03G09070
ORUFI03G09110 ORUFI03G09130 ORUFI03G09140 ORUFI03G09150 ORUFI03G09170 ORUFI03G09280 ORUFI03G09310 ORUFI03G09390 ORUFI03G09400 ORUFI03G09440 ORUFI03G09480 ORUFI03G09550 ORUFI03G09560 ORUFI03G09570 ORUFI03G09600 ORUFI03G09610 ORUFI03G09660 ORUFI03G09690 ORUFI03G09700 ORUFI03G09720 ORUFI03G09750 ORUFI03G09760 ORUFI03G09770 ORUFI03G09800 ORUFI03G09840
ORUFI03G09870 ORUFI03G09890 ORUFI03G09920 ORUFI03G09930 ORUFI03G09950 ORUFI03G09960 ORUFI03G09980 ORUFI03G09990 ORUFI03G10000 ORUFI03G10010 ORUFI03G10040 ORUFI03G10070 ORUFI03G10080 ORUFI03G10090 ORUFI03G10110 ORUFI03G10160 ORUFI03G10190 ORUFI03G10200 ORUFI03G10210 ORUFI03G10220 ORUFI03G10230 ORUFI03G10240 ORUFI03G10250 ORUFI03G10260 ORUFI03G10310
ORUFI03G10340 ORUFI03G10370 ORUFI03G10380 ORUFI03G10400 ORUFI03G10420 ORUFI03G10450 ORUFI03G10510 ORUFI03G10520 ORUFI03G10550 ORUFI03G10590 ORUFI03G10620 ORUFI03G10650 ORUFI03G10660 ORUFI03G10670 ORUFI03G10740 ORUFI03G10750 ORUFI03G10760 ORUFI03G10910 ORUFI03G10930 ORUFI03G11000 ORUFI03G11030 ORUFI03G11040 ORUFI03G11060 ORUFI03G11100 ORUFI03G11120
ORUFI03G11140 ORUFI03G11150 ORUFI03G11160 ORUFI03G11170 ORUFI03G11180 ORUFI03G11200 ORUFI03G11230 ORUFI03G11240 ORUFI03G11260 ORUFI03G11270 ORUFI03G11280 ORUFI03G11290 ORUFI03G11320 ORUFI03G11330 ORUFI03G11360 ORUFI03G11390 ORUFI03G11400 ORUFI03G11410 ORUFI03G11420 ORUFI03G11460 ORUFI03G11510 ORUFI03G11540 ORUFI03G11570 ORUFI03G11580 ORUFI03G11590
ORUFI03G11600 ORUFI03G11630 ORUFI03G11640 ORUFI03G11660 ORUFI03G11670 ORUFI03G11700 ORUFI03G11710 ORUFI03G11720 ORUFI03G11730 ORUFI03G11750 ORUFI03G11760 ORUFI03G11770 ORUFI03G11790 ORUFI03G11820 ORUFI03G11840 ORUFI03G11860 ORUFI03G11900 ORUFI03G11910 ORUFI03G11930 ORUFI03G11940 ORUFI03G11960 ORUFI03G11990 ORUFI03G12050 ORUFI03G12060 ORUFI03G12070
ORUFI03G12090 ORUFI03G12220 ORUFI03G12250 ORUFI03G12270 ORUFI03G12310 ORUFI03G12320 ORUFI03G12350 ORUFI03G12400 ORUFI03G12420 ORUFI03G12430 ORUFI03G12440 ORUFI03G12460 ORUFI03G12470 ORUFI03G12490 ORUFI03G12500 ORUFI03G12530 ORUFI03G12550 ORUFI03G12560 ORUFI03G12600 ORUFI03G12610 ORUFI03G12660 ORUFI03G12670 ORUFI03G12680 ORUFI03G12690 ORUFI03G12710
ORUFI03G12740 ORUFI03G12750 ORUFI03G12760 ORUFI03G12770 ORUFI03G12870 ORUFI03G12890 ORUFI03G12900 ORUFI03G12940 ORUFI03G12960 ORUFI03G12980 ORUFI03G12990 ORUFI03G13000 ORUFI03G13020 ORUFI03G13040 ORUFI03G13070 ORUFI03G13080 ORUFI03G13090 ORUFI03G13190 ORUFI03G13200 ORUFI03G13210 ORUFI03G13220 ORUFI03G13250 ORUFI03G13260 ORUFI03G13280 ORUFI03G13340
ORUFI03G13370 ORUFI03G13420 ORUFI03G13430 ORUFI03G13460 ORUFI03G13480 ORUFI03G13530 ORUFI03G13550 ORUFI03G13560 ORUFI03G13570 ORUFI03G13580 ORUFI03G13620 ORUFI03G13670 ORUFI03G13690 ORUFI03G13700 ORUFI03G13710 ORUFI03G13730 ORUFI03G13740 ORUFI03G13760 ORUFI03G13790 ORUFI03G13850 ORUFI03G13860 ORUFI03G13900 ORUFI03G13930 ORUFI03G13940 ORUFI03G13990
ORUFI03G14050 ORUFI03G14090 ORUFI03G14100 ORUFI03G14120 ORUFI03G14140 ORUFI03G14220 ORUFI03G14240 ORUFI03G14250 ORUFI03G14260 ORUFI03G14280 ORUFI03G14290 ORUFI03G14320 ORUFI03G14350 ORUFI03G14360 ORUFI03G14370 ORUFI03G14390 ORUFI03G14400 ORUFI03G14430 ORUFI03G14440 ORUFI03G14450 ORUFI03G14460 ORUFI03G14490 ORUFI03G14500 ORUFI03G14520 ORUFI03G14530
ORUFI03G14540 ORUFI03G14570 ORUFI03G14620 ORUFI03G14630 ORUFI03G14670 ORUFI03G14720 ORUFI03G14770 ORUFI03G14790 ORUFI03G14800 ORUFI03G14810 ORUFI03G14820 ORUFI03G14840 ORUFI03G14850 ORUFI03G14870 ORUFI03G14880 ORUFI03G14900 ORUFI03G14920 ORUFI03G14930 ORUFI03G14950 ORUFI03G14960 ORUFI03G14980 ORUFI03G15000 ORUFI03G15030 ORUFI03G15090 ORUFI03G15120
ORUFI03G15140 ORUFI03G15170 ORUFI03G15210 ORUFI03G15220 ORUFI03G15230 ORUFI03G15240 ORUFI03G15270 ORUFI03G15280 ORUFI03G15290 ORUFI03G15320 ORUFI03G15330 ORUFI03G15340 ORUFI03G15350 ORUFI03G15370 ORUFI03G15390 ORUFI03G15410 ORUFI03G15420 ORUFI03G15430 ORUFI03G15460 ORUFI03G15510 ORUFI03G15520 ORUFI03G15550 ORUFI03G15560 ORUFI03G15620 ORUFI03G15680
ORUFI03G15690 ORUFI03G15700 ORUFI03G15740 ORUFI03G15750 ORUFI03G15810 ORUFI03G15820 ORUFI03G15830 ORUFI03G15840 ORUFI03G15850 ORUFI03G15860 ORUFI03G15910 ORUFI03G15930 ORUFI03G15940 ORUFI03G15970 ORUFI03G15980 ORUFI03G16000 ORUFI03G16070 ORUFI03G16100 ORUFI03G16110 ORUFI03G16120 ORUFI03G16130 ORUFI03G16170 ORUFI03G16210 ORUFI03G16220 ORUFI03G16230
ORUFI03G16240 ORUFI03G16250 ORUFI03G16300 ORUFI03G16330 ORUFI03G16360 ORUFI03G16390 ORUFI03G16410 ORUFI03G16450 ORUFI03G16470 ORUFI03G16480 ORUFI03G16490 ORUFI03G16500 ORUFI03G16520 ORUFI03G16530 ORUFI03G16540 ORUFI03G16570 ORUFI03G16610 ORUFI03G16620 ORUFI03G16650 ORUFI03G16750 ORUFI03G16790 ORUFI03G16800 ORUFI03G16810 ORUFI03G16830 ORUFI03G16840
ORUFI03G16870 ORUFI03G16880 ORUFI03G16950 ORUFI03G17000 ORUFI03G17010 ORUFI03G17040 ORUFI03G17080 ORUFI03G17090 ORUFI03G17100 ORUFI03G17110 ORUFI03G17120 ORUFI03G17140 ORUFI03G17150 ORUFI03G17160 ORUFI03G17170 ORUFI03G17200 ORUFI03G17250 ORUFI03G17260 ORUFI03G17280 ORUFI03G17340 ORUFI03G17350 ORUFI03G17360 ORUFI03G17370 ORUFI03G17380 ORUFI03G17390
ORUFI03G17440 ORUFI03G17450 ORUFI03G17470 ORUFI03G17490 ORUFI03G17500 ORUFI03G17510 ORUFI03G17520 ORUFI03G17530 ORUFI03G17540 ORUFI03G17560 ORUFI03G17580 ORUFI03G17610 ORUFI03G17620 ORUFI03G17630 ORUFI03G17650 ORUFI03G17660 ORUFI03G17680 ORUFI03G17690 ORUFI03G17700 ORUFI03G17730 ORUFI03G17760 ORUFI03G17770 ORUFI03G17780 ORUFI03G17790 ORUFI03G17820
ORUFI03G17830 ORUFI03G17860 ORUFI03G17910 ORUFI03G17920 ORUFI03G17930 ORUFI03G17960 ORUFI03G17970 ORUFI03G17990 ORUFI03G18000 ORUFI03G18020 ORUFI03G18040 ORUFI03G18060 ORUFI03G18090 ORUFI03G18110 ORUFI03G18150 ORUFI03G18160 ORUFI03G18170 ORUFI03G18180 ORUFI03G18190 ORUFI03G18210 ORUFI03G18220 ORUFI03G18230 ORUFI03G18250 ORUFI03G18260 ORUFI03G18290
ORUFI03G18310 ORUFI03G18330 ORUFI03G18340 ORUFI03G18390 ORUFI03G18410 ORUFI03G18420 ORUFI03G18430 ORUFI03G18470 ORUFI03G18480 ORUFI03G18490 ORUFI03G18520 ORUFI03G18530 ORUFI03G18550 ORUFI03G18560 ORUFI03G18590 ORUFI03G18600 ORUFI03G18610 ORUFI03G18620 ORUFI03G18640 ORUFI03G18650 ORUFI03G18660 ORUFI03G18670 ORUFI03G18680 ORUFI03G18700 ORUFI03G18710
ORUFI03G18720 ORUFI03G18730 ORUFI03G18740 ORUFI03G18750 ORUFI03G18770 ORUFI03G18780 ORUFI03G18830 ORUFI03G18840 ORUFI03G18850 ORUFI03G18870 ORUFI03G18880 ORUFI03G18890 ORUFI03G18910 ORUFI03G18930 ORUFI03G18940 ORUFI03G18960 ORUFI03G18990 ORUFI03G19000 ORUFI03G19010 ORUFI03G19020 ORUFI03G19030 ORUFI03G19040 ORUFI03G19050 ORUFI03G19130 ORUFI03G19180
ORUFI03G19200 ORUFI03G19210 ORUFI03G19230 ORUFI03G19250 ORUFI03G19270 ORUFI03G19280 ORUFI03G19290 ORUFI03G19300 ORUFI03G19310 ORUFI03G19320 ORUFI03G19340 ORUFI03G19350 ORUFI03G19420 ORUFI03G19460 ORUFI03G19470 ORUFI03G19490 ORUFI03G19500 ORUFI03G19540 ORUFI03G19560 ORUFI03G19580 ORUFI03G19640 ORUFI03G19650 ORUFI03G19680 ORUFI03G19690 ORUFI03G19700
ORUFI03G19710 ORUFI03G19730 ORUFI03G19790 ORUFI03G19820 ORUFI03G19830 ORUFI03G19840 ORUFI03G19850 ORUFI03G19880 ORUFI03G19900 ORUFI03G19920 ORUFI03G19940 ORUFI03G19950 ORUFI03G20000 ORUFI03G20010 ORUFI03G20030 ORUFI03G20040 ORUFI03G20050 ORUFI03G20060 ORUFI03G20080 ORUFI03G20100 ORUFI03G20110 ORUFI03G20120 ORUFI03G20130 ORUFI03G20150 ORUFI03G20160
ORUFI03G20170 ORUFI03G20200 ORUFI03G20280 ORUFI03G20290 ORUFI03G20300 ORUFI03G20310 ORUFI03G20340 ORUFI03G20350 ORUFI03G20380 ORUFI03G20400 ORUFI03G20440 ORUFI03G20470 ORUFI03G20490 ORUFI03G20540 ORUFI03G20550 ORUFI03G20600 ORUFI03G20620 ORUFI03G20640 ORUFI03G20660 ORUFI03G20670 ORUFI03G20700 ORUFI03G20720 ORUFI03G20730 ORUFI03G20740 ORUFI03G20780
ORUFI03G20830 ORUFI03G20850 ORUFI03G20870 ORUFI03G20920 ORUFI03G20970 ORUFI03G20990 ORUFI03G21010 ORUFI03G21020 ORUFI03G21060 ORUFI03G21070 ORUFI03G21100 ORUFI03G21150 ORUFI03G21190 ORUFI03G21200 ORUFI03G21210 ORUFI03G21220 ORUFI03G21230 ORUFI03G21240 ORUFI03G21250 ORUFI03G21280 ORUFI03G21310 ORUFI03G21330 ORUFI03G21340 ORUFI03G21360 ORUFI03G21380
ORUFI03G21400 ORUFI03G21410 ORUFI03G21560 ORUFI03G21580 ORUFI03G21620 ORUFI03G21630 ORUFI03G21640 ORUFI03G21670 ORUFI03G21680 ORUFI03G21690 ORUFI03G21740 ORUFI03G21760 ORUFI03G21800 ORUFI03G21820 ORUFI03G21830 ORUFI03G21840 ORUFI03G21870 ORUFI03G21890 ORUFI03G21900 ORUFI03G21910 ORUFI03G21960 ORUFI03G21980 ORUFI03G22000 ORUFI03G22020 ORUFI03G22050
ORUFI03G22080 ORUFI03G22090 ORUFI03G22100 ORUFI03G22110 ORUFI03G22120 ORUFI03G22140 ORUFI03G22170 ORUFI03G22220 ORUFI03G22230 ORUFI03G22250 ORUFI03G22320 ORUFI03G22330 ORUFI03G22340 ORUFI03G22350 ORUFI03G22360 ORUFI03G22370 ORUFI03G22380 ORUFI03G22390 ORUFI03G22400 ORUFI03G22410 ORUFI03G22420 ORUFI03G22450 ORUFI03G22460 ORUFI03G22510 ORUFI03G22610
ORUFI03G22700 ORUFI03G22710 ORUFI03G22750 ORUFI03G22790 ORUFI03G22920 ORUFI03G22930 ORUFI03G22940 ORUFI03G22950 ORUFI03G22980 ORUFI03G22990 ORUFI03G23010 ORUFI03G23060 ORUFI03G23090 ORUFI03G23130 ORUFI03G23180 ORUFI03G23200 ORUFI03G23210 ORUFI03G23220 ORUFI03G23270 ORUFI03G23290 ORUFI03G23300 ORUFI03G23310 ORUFI03G23340 ORUFI03G23390 ORUFI03G23420
ORUFI03G23450 ORUFI03G23460 ORUFI03G23470 ORUFI03G23490 ORUFI03G23510 ORUFI03G23540 ORUFI03G23550 ORUFI03G23580 ORUFI03G23590 ORUFI03G23620 ORUFI03G23640 ORUFI03G23660 ORUFI03G23670 ORUFI03G23700 ORUFI03G23710 ORUFI03G23720 ORUFI03G23750 ORUFI03G23760 ORUFI03G23770 ORUFI03G23800 ORUFI03G23830 ORUFI03G23840 ORUFI03G23850 ORUFI03G23870 ORUFI03G23890
ORUFI03G23930 ORUFI03G23960 ORUFI03G23970 ORUFI03G24000 ORUFI03G24050 ORUFI03G24060 ORUFI03G24120 ORUFI03G24160 ORUFI03G24190 ORUFI03G24200 ORUFI03G24210 ORUFI03G24230 ORUFI03G24240 ORUFI03G24250 ORUFI03G24270 ORUFI03G24310 ORUFI03G24320 ORUFI03G24330 ORUFI03G24340 ORUFI03G24350 ORUFI03G24370 ORUFI03G24390 ORUFI03G24430 ORUFI03G24480 ORUFI03G24490
ORUFI03G24500 ORUFI03G24520 ORUFI03G24530 ORUFI03G24550 ORUFI03G24570 ORUFI03G24590 ORUFI03G24600 ORUFI03G24610 ORUFI03G24620 ORUFI03G24690 ORUFI03G24700 ORUFI03G24710 ORUFI03G24740 ORUFI03G24750 ORUFI03G24770 ORUFI03G24790 ORUFI03G24860 ORUFI03G24950 ORUFI03G24960 ORUFI03G24990 ORUFI03G25020 ORUFI03G25030 ORUFI03G25050 ORUFI03G25060 ORUFI03G25070
ORUFI03G25110 ORUFI03G25130 ORUFI03G25140 ORUFI03G25160 ORUFI03G25170 ORUFI03G25180 ORUFI03G25190 ORUFI03G25210 ORUFI03G25230 ORUFI03G25240 ORUFI03G25260 ORUFI03G25290 ORUFI03G25300 ORUFI03G25320 ORUFI03G25360 ORUFI03G25380 ORUFI03G25420 ORUFI03G25430 ORUFI03G25480 ORUFI03G25520 ORUFI03G25530 ORUFI03G25550 ORUFI03G25590 ORUFI03G25630 ORUFI03G25650
ORUFI03G25660 ORUFI03G25680 ORUFI03G25690 ORUFI03G25710 ORUFI03G25740 ORUFI03G25770 ORUFI03G25790 ORUFI03G25810 ORUFI03G25870 ORUFI03G25880 ORUFI03G25910 ORUFI03G25920 ORUFI03G25940 ORUFI03G25960 ORUFI03G25980 ORUFI03G25990 ORUFI03G26000 ORUFI03G26030 ORUFI03G26050 ORUFI03G26070 ORUFI03G26110 ORUFI03G26160 ORUFI03G26180 ORUFI03G26230 ORUFI03G26260
ORUFI03G26270 ORUFI03G26310 ORUFI03G26320 ORUFI03G26330 ORUFI03G26370 ORUFI03G26390 ORUFI03G26400 ORUFI03G26420 ORUFI03G26460 ORUFI03G26530 ORUFI03G26590 ORUFI03G26640 ORUFI03G26650 ORUFI03G26660 ORUFI03G26690 ORUFI03G26700 ORUFI03G26710 ORUFI03G26750 ORUFI03G26850 ORUFI03G26860 ORUFI03G26880 ORUFI03G26950 ORUFI03G26970 ORUFI03G26980 ORUFI03G27020
ORUFI03G27030 ORUFI03G27040 ORUFI03G27080 ORUFI03G27120 ORUFI03G27130 ORUFI03G27190 ORUFI03G27200 ORUFI03G27210 ORUFI03G27240 ORUFI03G27300 ORUFI03G27320 ORUFI03G27350 ORUFI03G27360 ORUFI03G27370 ORUFI03G27430 ORUFI03G27460 ORUFI03G27470 ORUFI03G27490 ORUFI03G27500 ORUFI03G27520 ORUFI03G27540 ORUFI03G27560 ORUFI03G27600 ORUFI03G27620 ORUFI03G27630
ORUFI03G27660 ORUFI03G27670 ORUFI03G27710 ORUFI03G27740 ORUFI03G27780 ORUFI03G27790 ORUFI03G27840 ORUFI03G27850 ORUFI03G27860 ORUFI03G27880 ORUFI03G27890 ORUFI03G27920 ORUFI03G27930 ORUFI03G27950 ORUFI03G27980 ORUFI03G27990 ORUFI03G28010 ORUFI03G28020 ORUFI03G28050 ORUFI03G28070 ORUFI03G28100 ORUFI03G28120 ORUFI03G28140 ORUFI03G28190 ORUFI03G28220
ORUFI03G28230 ORUFI03G28270 ORUFI03G28280 ORUFI03G28300 ORUFI03G28310 ORUFI03G28320 ORUFI03G28340 ORUFI03G28360 ORUFI03G28380 ORUFI03G28400 ORUFI03G28420 ORUFI03G28430 ORUFI03G28480 ORUFI03G28520 ORUFI03G28530 ORUFI03G28550 ORUFI03G28570 ORUFI03G28590 ORUFI03G28600 ORUFI03G28620 ORUFI03G28630 ORUFI03G28640 ORUFI03G28650 ORUFI03G28660 ORUFI03G28670
ORUFI03G28680 ORUFI03G28710 ORUFI03G28760 ORUFI03G28780 ORUFI03G28790 ORUFI03G28830 ORUFI03G28850 ORUFI03G28870 ORUFI03G28910 ORUFI03G28920 ORUFI03G28930 ORUFI03G28950 ORUFI03G28960 ORUFI03G28970 ORUFI03G28980 ORUFI03G29040 ORUFI03G29110 ORUFI03G29120 ORUFI03G29160 ORUFI03G29170 ORUFI03G29180 ORUFI03G29210 ORUFI03G29220 ORUFI03G29230 ORUFI03G29260
ORUFI03G29290 ORUFI03G29320 ORUFI03G29360 ORUFI03G29400 ORUFI03G29420 ORUFI03G29430 ORUFI03G29460 ORUFI03G29470 ORUFI03G29490 ORUFI03G29510 ORUFI03G29520 ORUFI03G29550 ORUFI03G29600 ORUFI03G29610 ORUFI03G29620 ORUFI03G29630 ORUFI03G29650 ORUFI03G29710 ORUFI03G29720 ORUFI03G29750 ORUFI03G29780 ORUFI03G29800 ORUFI03G29810 ORUFI03G29870 ORUFI03G29880
ORUFI03G29910 ORUFI03G29970 ORUFI03G30020 ORUFI03G30030 ORUFI03G30040 ORUFI03G30050 ORUFI03G30060 ORUFI03G30070 ORUFI03G30090 ORUFI03G30120 ORUFI03G30130 ORUFI03G30140 ORUFI03G30150 ORUFI03G30160 ORUFI03G30170 ORUFI03G30190 ORUFI03G30200 ORUFI03G30240 ORUFI03G30250 ORUFI03G30260 ORUFI03G30290 ORUFI03G30320 ORUFI03G30350 ORUFI03G30360 ORUFI03G30400
ORUFI03G30420 ORUFI03G30470 ORUFI03G30480 ORUFI03G30490 ORUFI03G30500 ORUFI03G30510 ORUFI03G30520 ORUFI03G30560 ORUFI03G30610 ORUFI03G30650 ORUFI03G30720 ORUFI03G30730 ORUFI03G30740 ORUFI03G30770 ORUFI03G30780 ORUFI03G30860 ORUFI03G30890 ORUFI03G30900 ORUFI03G30910 ORUFI03G30920 ORUFI03G30930 ORUFI03G30940 ORUFI03G30950 ORUFI03G30960 ORUFI03G30970
ORUFI03G30980 ORUFI03G31000 ORUFI03G31020 ORUFI03G31030 ORUFI03G31080 ORUFI03G31120 ORUFI03G31140 ORUFI03G31150 ORUFI03G31160 ORUFI03G31190 ORUFI03G31200 ORUFI03G31210 ORUFI03G31260 ORUFI03G31270 ORUFI03G31280 ORUFI03G31290 ORUFI03G31300 ORUFI03G31310 ORUFI03G31320 ORUFI03G31370 ORUFI03G31400 ORUFI03G31410 ORUFI03G31420 ORUFI03G31430 ORUFI03G31510
ORUFI03G31530 ORUFI03G31550 ORUFI03G31570 ORUFI03G31580 ORUFI03G31610 ORUFI03G31620 ORUFI03G31630 ORUFI03G31640 ORUFI03G31710 ORUFI03G31730 ORUFI03G31740 ORUFI03G31750 ORUFI03G31760 ORUFI03G31780 ORUFI03G31800 ORUFI03G31810 ORUFI03G31830 ORUFI03G31860 ORUFI03G31880 ORUFI03G31920 ORUFI03G31980 ORUFI03G32000 ORUFI03G32010 ORUFI03G32020 ORUFI03G32030
ORUFI03G32060 ORUFI03G32070 ORUFI03G32100 ORUFI03G32130 ORUFI03G32180 ORUFI03G32190 ORUFI03G32200 ORUFI03G32240 ORUFI03G32260 ORUFI03G32280 ORUFI03G32310 ORUFI03G32320 ORUFI03G32330 ORUFI03G32350 ORUFI03G32360 ORUFI03G32380 ORUFI03G32390 ORUFI03G32400 ORUFI03G32440 ORUFI03G32480 ORUFI03G32500 ORUFI03G32530 ORUFI03G32570 ORUFI03G32590 ORUFI03G32610
ORUFI03G32620 ORUFI03G32640 ORUFI03G32650 ORUFI03G32660 ORUFI03G32690 ORUFI03G32710 ORUFI03G32730 ORUFI03G32740 ORUFI03G32760 ORUFI03G32790 ORUFI03G32820 ORUFI03G32860 ORUFI03G32870 ORUFI03G32880 ORUFI03G32940 ORUFI03G32950 ORUFI03G32960 ORUFI03G33000 ORUFI03G33020 ORUFI03G33040 ORUFI03G33070 ORUFI03G33080 ORUFI03G33090 ORUFI03G33100 ORUFI03G33110
ORUFI03G33120 ORUFI03G33150 ORUFI03G33180 ORUFI03G33240 ORUFI03G33250 ORUFI03G33260 ORUFI03G33270 ORUFI03G33290 ORUFI03G33320 ORUFI03G33340 ORUFI03G33350 ORUFI03G33380 ORUFI03G33400 ORUFI03G33420 ORUFI03G33430 ORUFI03G33460 ORUFI03G33490 ORUFI03G33520 ORUFI03G33530 ORUFI03G33540 ORUFI03G33570 ORUFI03G33590 ORUFI03G33620 ORUFI03G33640 ORUFI03G33660
ORUFI03G33680 ORUFI03G33690 ORUFI03G33710 ORUFI03G33750 ORUFI03G33770 ORUFI03G33780 ORUFI03G33850 ORUFI03G33860 ORUFI03G33880 ORUFI03G33890 ORUFI03G33900 ORUFI03G33910 ORUFI03G33930 ORUFI03G33940 ORUFI03G34010 ORUFI03G34040 ORUFI03G34050 ORUFI03G34070 ORUFI03G34080 ORUFI03G34130 ORUFI03G34150 ORUFI03G34160 ORUFI03G34170 ORUFI03G34180 ORUFI03G34190
ORUFI03G34200 ORUFI03G34230 ORUFI03G34250 ORUFI03G34260 ORUFI03G34280 ORUFI03G34300 ORUFI03G34330 ORUFI03G34370 ORUFI03G34390 ORUFI03G34420 ORUFI03G34430 ORUFI03G34450 ORUFI03G34460 ORUFI03G34470 ORUFI03G34480 ORUFI03G34510 ORUFI03G34570 ORUFI03G34590 ORUFI03G34600 ORUFI03G34610 ORUFI03G34620 ORUFI03G34640 ORUFI03G34650 ORUFI03G34670 ORUFI03G34690
ORUFI03G34710 ORUFI03G34720 ORUFI03G34740 ORUFI03G34750 ORUFI03G34780 ORUFI03G34790 ORUFI03G34800 ORUFI03G34820 ORUFI03G34830 ORUFI03G34840 ORUFI03G34860 ORUFI03G34870 ORUFI03G34880 ORUFI03G34900 ORUFI03G34920 ORUFI03G34930 ORUFI03G34940 ORUFI03G34950 ORUFI03G34960 ORUFI03G34980 ORUFI03G35030 ORUFI03G35040 ORUFI03G35050 ORUFI03G35080 ORUFI03G35100
ORUFI03G35130 ORUFI03G35140 ORUFI03G35160 ORUFI03G35170 ORUFI03G35180 ORUFI03G35190 ORUFI03G35200 ORUFI03G35210 ORUFI03G35220 ORUFI03G35240 ORUFI03G35250 ORUFI03G35260 ORUFI03G35310 ORUFI03G35360 ORUFI03G35380 ORUFI03G35390 ORUFI03G35400 ORUFI03G35410 ORUFI03G35430 ORUFI03G35440 ORUFI03G35450 ORUFI03G35480 ORUFI03G35500 ORUFI03G35540 ORUFI03G35550
ORUFI03G35580 ORUFI03G35590 ORUFI03G35600 ORUFI03G35620 ORUFI03G35700 ORUFI03G35710 ORUFI03G35720 ORUFI03G35730 ORUFI03G35740 ORUFI03G35760 ORUFI03G35770 ORUFI03G35800 ORUFI03G35840 ORUFI03G35850 ORUFI03G35870 ORUFI03G35910 ORUFI03G35920 ORUFI03G35930 ORUFI03G35940 ORUFI03G35960 ORUFI03G35980 ORUFI03G35990 ORUFI03G36020 ORUFI03G36030 ORUFI03G36080
ORUFI03G36090 ORUFI03G36100 ORUFI03G36110 ORUFI03G36140 ORUFI03G36150 ORUFI03G36180 ORUFI03G36220 ORUFI03G36240 ORUFI03G36250 ORUFI03G36260 ORUFI03G36280 ORUFI03G36300 ORUFI03G36330 ORUFI03G36370 ORUFI03G36400 ORUFI03G36410 ORUFI03G36420 ORUFI03G36440 ORUFI03G36450 ORUFI03G36460 ORUFI03G36470 ORUFI03G36480 ORUFI03G36490 ORUFI03G36500 ORUFI03G36510
ORUFI03G36530 ORUFI03G36580 ORUFI03G36650 ORUFI03G36680 ORUFI03G36720 ORUFI03G36730 ORUFI03G36750 ORUFI03G36810 ORUFI03G36830 ORUFI03G36840 ORUFI03G36880 ORUFI03G36910 ORUFI03G36950 ORUFI03G36960 ORUFI03G36990 ORUFI03G37000 ORUFI03G37010 ORUFI03G37050 ORUFI03G37060 ORUFI03G37070 ORUFI03G37080 ORUFI03G37110 ORUFI03G37170 ORUFI03G37200 ORUFI03G37210
ORUFI03G37220 ORUFI03G37250 ORUFI03G37260 ORUFI03G37270 ORUFI03G37280 ORUFI03G37320 ORUFI03G37340 ORUFI03G37350 ORUFI03G37360 ORUFI03G37410 ORUFI03G37430 ORUFI03G37440 ORUFI03G37450 ORUFI03G37470 ORUFI03G37510 ORUFI03G37520 ORUFI03G37530 ORUFI03G37540 ORUFI03G37560 ORUFI03G37580 ORUFI03G37600 ORUFI03G37610 ORUFI03G37640 ORUFI03G37650 ORUFI03G37680
ORUFI03G37690 ORUFI03G37720 ORUFI03G37730 ORUFI03G37740 ORUFI03G37770 ORUFI03G37810 ORUFI03G37850 ORUFI03G37860 ORUFI03G37870 ORUFI03G37910 ORUFI03G37920 ORUFI03G37930 ORUFI03G37950 ORUFI03G37960 ORUFI03G37970 ORUFI03G37980 ORUFI03G38000 ORUFI03G38010 ORUFI03G38020 ORUFI03G38030 ORUFI03G38070 ORUFI03G38110 ORUFI03G38140 ORUFI03G38150 ORUFI03G38160
ORUFI03G38170 ORUFI03G38180 ORUFI03G38240 ORUFI03G38260 ORUFI03G38280 ORUFI03G38290 ORUFI03G38300 ORUFI03G38320 ORUFI03G38340 ORUFI03G38370 ORUFI03G38390 ORUFI03G38400 ORUFI03G38410 ORUFI03G38420 ORUFI03G38450 ORUFI03G38460 ORUFI03G38470 ORUFI03G38490 ORUFI03G38500 ORUFI03G38510 ORUFI03G38550 ORUFI03G38570 ORUFI03G38580 ORUFI03G38590 ORUFI03G38620
ORUFI03G38630 ORUFI03G38640 ORUFI03G38650 ORUFI03G38710 ORUFI03G38720 ORUFI03G38770 ORUFI03G38780 ORUFI03G38820 ORUFI03G38830 ORUFI03G38840 ORUFI03G38860 ORUFI03G38870 ORUFI03G38880 ORUFI03G38900 ORUFI03G38910 ORUFI03G38930 ORUFI03G38970 ORUFI03G38980 ORUFI03G38990 ORUFI03G39000 ORUFI03G39010 ORUFI03G39030 ORUFI03G39080 ORUFI03G39120 ORUFI03G39150
ORUFI03G39160 ORUFI03G39170 ORUFI03G39200 ORUFI03G39230 ORUFI03G39240 ORUFI03G39270 ORUFI03G39280 ORUFI03G39290 ORUFI03G39300 ORUFI03G39320 ORUFI03G39350 ORUFI03G39360 ORUFI03G39380 ORUFI03G39410 ORUFI03G39440 ORUFI03G39450 ORUFI03G39460 ORUFI03G39490 ORUFI03G39500 ORUFI03G39520 ORUFI03G39530 ORUFI03G39550 ORUFI03G39610 ORUFI03G39630 ORUFI03G39640
ORUFI03G39650 ORUFI03G39660 ORUFI03G39690 ORUFI03G39740 ORUFI03G39760 ORUFI03G39770 ORUFI03G39810 ORUFI03G39840 ORUFI03G39850 ORUFI03G39860 ORUFI03G39870 ORUFI03G39900 ORUFI03G39920 ORUFI03G39940 ORUFI03G39950 ORUFI03G39960 ORUFI03G39980 ORUFI03G39990 ORUFI03G40010 ORUFI03G40070 ORUFI03G40090 ORUFI03G40100 ORUFI03G40120 ORUFI03G40130 ORUFI03G40140
ORUFI03G40150 ORUFI03G40170 ORUFI03G40180 ORUFI03G40190 ORUFI03G40200 ORUFI03G40230 ORUFI03G40260 ORUFI03G40270 ORUFI03G40310 ORUFI03G40320 ORUFI03G40350 ORUFI03G40370 ORUFI03G40380 ORUFI03G40390 ORUFI03G40460 ORUFI03G40480 ORUFI03G40490 ORUFI03G40530 ORUFI03G40540 ORUFI03G40550 ORUFI03G40560 ORUFI03G40590 ORUFI03G40600 ORUFI03G40610 ORUFI03G40620
ORUFI03G40630 ORUFI03G40690 ORUFI03G40700 ORUFI03G40720 ORUFI03G40740 ORUFI03G40760 ORUFI03G40770 ORUFI03G40780 ORUFI03G40790 ORUFI03G40800 ORUFI03G40810 ORUFI03G40840 ORUFI03G40900 ORUFI03G40910 ORUFI03G40920 ORUFI03G40930 ORUFI03G40940 ORUFI03G40950 ORUFI03G40980 ORUFI03G40990 ORUFI03G41000 ORUFI03G41040 ORUFI03G41050 ORUFI03G41060 ORUFI03G41070
ORUFI03G41090 ORUFI03G41110 ORUFI03G41150 ORUFI03G41160 ORUFI03G41230 ORUFI03G41240 ORUFI03G41320 ORUFI03G41350 ORUFI03G41360 ORUFI03G41370 ORUFI03G41380 ORUFI03G41390 ORUFI03G41410 ORUFI03G41420 ORUFI03G41430 ORUFI03G41440 ORUFI03G41470 ORUFI03G41480 ORUFI03G41500 ORUFI03G41510 ORUFI03G41540 ORUFI03G41570 ORUFI03G41580 ORUFI03G41630 ORUFI03G41640
ORUFI03G41650 ORUFI03G41710 ORUFI03G41740 ORUFI03G41750 ORUFI03G41770 ORUFI03G41780 ORUFI03G41800 ORUFI03G41840 ORUFI03G41900 ORUFI03G41910 ORUFI03G41920 ORUFI03G41930 ORUFI03G41940 ORUFI03G41950 ORUFI03G41960 ORUFI03G41990 ORUFI03G42000 ORUFI03G42020 ORUFI03G42030 ORUFI03G42040 ORUFI03G42050 ORUFI03G42070 ORUFI03G42120 ORUFI03G42130 ORUFI03G42140
ORUFI03G42150 ORUFI03G42180 ORUFI03G42190 ORUFI03G42210 ORUFI03G42220 ORUFI03G42240 ORUFI03G42270 ORUFI03G42280 ORUFI03G42350 ORUFI03G42410 ORUFI03G42420 ORUFI03G42430 ORUFI03G42460 ORUFI03G42470 ORUFI03G42480 ORUFI03G42490 ORUFI03G42500 ORUFI03G42570 ORUFI03G42580 ORUFI03G42600 ORUFI03G42610 ORUFI03G42620 ORUFI03G42650 ORUFI03G42660 ORUFI03G42680
ORUFI03G42700 ORUFI03G42730 ORUFI03G42750 ORUFI03G42760 ORUFI03G42780 ORUFI03G42810 ORUFI03G42840 ORUFI03G42850 ORUFI03G42910 ORUFI03G42920 ORUFI03G42930 ORUFI03G42940 ORUFI03G42950 ORUFI03G42960 ORUFI03G42990 ORUFI03G43000 ORUFI03G43020 ORUFI03G43040 ORUFI03G43050 ORUFI03G43060 ORUFI03G43080 ORUFI03G43090 ORUFI03G43140 ORUFI03G43150 ORUFI03G43170
ORUFI03G43180 ORUFI03G43200 ORUFI03G43210 ORUFI03G43230 ORUFI03G43240 ORUFI03G43280 ORUFI03G43300 ORUFI03G43320 ORUFI03G43340 ORUFI03G43390 ORUFI03G43400 ORUFI03G43410 ORUFI03G43440 ORUFI03G43460 ORUFI03G43490 ORUFI03G43500 ORUFI03G43510 ORUFI03G43520 ORUFI03G43540 ORUFI03G43550 ORUFI03G43580 ORUFI03G43620 ORUFI03G43660 ORUFI03G43670 ORUFI03G43690
ORUFI04G00020 ORUFI04G00030 ORUFI04G00050 ORUFI04G00060 ORUFI04G00100 ORUFI04G00110 ORUFI04G00120 ORUFI04G00130 ORUFI04G00140 ORUFI04G00150 ORUFI04G00160 ORUFI04G00220 ORUFI04G00240 ORUFI04G00280 ORUFI04G00290 ORUFI04G00350 ORUFI04G00360 ORUFI04G00430 ORUFI04G00460 ORUFI04G00500 ORUFI04G00510 ORUFI04G00550 ORUFI04G00570 ORUFI04G00580 ORUFI04G00590
ORUFI04G00600 ORUFI04G00630 ORUFI04G00650 ORUFI04G00690 ORUFI04G00700 ORUFI04G00710 ORUFI04G00820 ORUFI04G00860 ORUFI04G00870 ORUFI04G00880 ORUFI04G00890 ORUFI04G00900 ORUFI04G00930 ORUFI04G00940 ORUFI04G00950 ORUFI04G00980 ORUFI04G01000 ORUFI04G01010 ORUFI04G01020 ORUFI04G01080 ORUFI04G01120 ORUFI04G01150 ORUFI04G01190 ORUFI04G01260 ORUFI04G01300

Regulon: ORUFI01G08530 targets
